EMBL GEMs Phocea massiliensis Marseille P2769: Fatty Acid Metabolism
Organism: Phocea massiliensis Marseille P2769
4 reactions.
The model file names no subsystems; reactions are grouped by the subsystem or pathway that their identifiers have in BiGG, VMH, KEGG or MetaCyc, so a group may be only a fragment of its pathway.

- ATP + 9 CoA + 7 FAD + 8 H2O + 8 NAD+ + Octadecenoate (n-C18:1) → 9 Acetyl-CoA + AMP + 7 FADH2 + 8 H+ + 8 NADH + Diphosphate in the cytosol. FAO10, no gene assigned.
- ATP + 9 CoA + 8 FAD + 8 H2O + 8 NAD+ + Octadecanoate (n-C18:0) → 9 Acetyl-CoA + AMP + 8 FADH2 + 8 H+ + 8 NADH + Diphosphate in the cytosol. Fatty acid oxidation (octadecanoate), no gene assigned.
- 3 H+ + Malonyl-CoA + 2 NADPH + Octadecanoate (n-C18:0) → CO2 + CoA + H2O + 2 NADP+ + Arachidic acid in the cytosol. FAS200, no gene assigned.
- H2O + Phosphatidylethanolamine (dihexadecanoyl, n-C16:0) → 2-Acyl-sn-glycero-3-phosphoethanolamine (n-C16:0) + H+ + Hexadecanoate (n-C16:0) in the cytosol. PLIPA1E160 (EC 3.1.1.32), no gene assigned.